Organism: Spiribacter salinus M19-40, genome GCF_000319575.2 (Gammaproteobacteria); 6 of 8 orthologous groups of one pathway present.

- PlsC, 1-acyl-sn-glycerol-3-phosphate acyltransferase (COG0204; EC 2.3.1.51): SPISAL_RS00025 (WP_016352413.1, 252 aa), SPISAL_RS07430 (WP_016353864.1, 871 aa)
- CdsA, CDP-diglyceride synthetase (COG0575; EC 2.7.7.41): SPISAL_RS04565 (WP_016353296.1, 276 aa)
- Cls, Phosphatidylserine/phosphatidylglycerophosphate/cardiolipin synthase (COG1502; EC 2.7.8.8): SPISAL_RS06335 (WP_016353649.1, 469 aa)
- Psd, Phosphatidylserine decarboxylase (COG0688; EC 4.1.1.65): SPISAL_RS06605 (WP_016353703.1, 303 aa)
- PgsA, Phosphatidylglycerophosphate synthase (COG0558; EC 2.7.8.5): SPISAL_RS04030 (WP_016353192.1, 187 aa), SPISAL_RS06100 (WP_016353601.1, 241 aa)
- PgpB, Membrane-associated phospholipid phosphatase (COG0671; EC 3.1.3.27): SPISAL_RS07965 (WP_016353961.1, 656 aa)
Not found in this genome: PlsB (COG2937), PgpA (COG1267)

Pathway or system: Phospholipid biosynthesis.
